Organism: Flavobacterium supellecticarium. Proteins placed by automatic annotation (unreviewed entries).

Sub-pathway: 7,8-dihydroneopterin triphosphate from GTP
Step 1 of 1: GTP cyclohydrolase I (EC 3.5.4.16). Genes: folE (E6C50_09190, A0A4S4A0T2)
  GTP + H2O = 7,8-dihydroneopterin 3'-triphosphate + formate + H(+) [RHEA:17473]

Pathway: 7,8-dihydroneopterin triphosphate biosynthesis (cofactor biosynthesis) in Flavobacterium supellecticarium.
